EMBL GEMs Saccharomonospora glauca K62: Inorganic Ion Transport and Metabolism
Organism: Saccharomonospora glauca K62
35 reactions and 17 genes.
The model file names no subsystems; reactions are grouped by the subsystem or pathway that their identifiers have in BiGG, VMH, KEGG or MetaCyc, so a group may be only a fragment of its pathway.

- Calcium [cytosol] + Sodium [periplasm] <-> Sodium [cytosol] + Calcium [periplasm]. Calcium / sodium antiporter (1:1), no gene assigned.
- H+ [cytosol] + 2 Chloride [periplasm] -> 2 Chloride [cytosol] + H+ [periplasm]. Chloride transport out via proton antiport (2:1) (periplasm), no gene assigned.
- ATP [cytosol] + Co2+ [cytosol] + H2O [cytosol] -> ADP [cytosol] + H+ [cytosol] + Phosphate [cytosol] + Co2+ [periplasm]. Cobalt (Co+2) ABC transporter (periplasm), encoded by WP_005438220.1.
- Co2+ [cytosol] + H+ [periplasm] -> H+ [cytosol] + Co2+ [periplasm]. Cobalt (Co+2) transport out via proton antiport (periplasm), encoded by WP_005465971.1.
- 4 Cu+ + 4 H+ + O2 -> 4 Cu2+ + 2 H2O in the periplasm. Cuprous Oxidase (Cu+1) (EC 1.16.3), encoded by WP_005465526.1.
- ATP [cytosol] + Cu2+ [cytosol] + H2O [cytosol] -> ADP [cytosol] + H+ [cytosol] + Phosphate [cytosol] + Cu2+ [periplasm]. Copper (Cu+2) ABC transporter (periplasm) (EC 3.6.3.4), encoded by WP_005438220.1.
- Enterochelin + UDPglucose -> H+ + UDP + Enterobactin monoglycosylated in the cytosol. Glycosyl transferase, encoded by WP_005463332.1 or WP_005464219.1.
- UDPglucose + Enterobactin monoglycosylated -> H+ + UDP + Salmochelin-S4 in the cytosol. Glycosyl transferase, encoded by WP_005463332.1 or WP_005464219.1.
- Reduced FMN + Isethionic acid + O2 -> FMN + Glycolaldehyde + H+ + H2O + Sulfite in the cytosol. FMNH2-dependent monooxygenase (EC 1.14.14.5), encoded by WP_005460935.1 or WP_005462452.1 or WP_005463832.1.
- Reduced FMN + Methanesulfonate + O2 -> Formaldehyde + FMN + H+ + H2O + Sulfite in the cytosol. FMNH2-dependent monooxygenase (methanesulfonate) (EC 1.14.14.5), encoded by WP_005460935.1 or WP_005462452.1 or WP_005463832.1.
- Ethanesulfonate + Reduced FMN + O2 -> Acetaldehyde + FMN + H+ + H2O + Sulfite in the cytosol. FMNH2-dependent monooxygenase (ethanesulfonate), encoded by WP_005460935.1 or WP_005462452.1 or WP_005463832.1.
- Butanesulfonate + Reduced FMN + O2 -> Butanal + FMN + H+ + H2O + Sulfite in the cytosol. FMNH2-dependent monooxygenase (butanesulfonate) (EC 1.14.14.5), encoded by WP_005460935.1 or WP_005462452.1.
- Reduced FMN + O2 + Sulfoacetate -> FMN + Glyoxylate + H+ + H2O + Sulfite in the cytosol. FMNH2-dependent monooxygenase (sulfoacetate), encoded by WP_005460935.1 or WP_005462452.1.
- ATP [cytosol] + H2O [cytosol] + Fe2+ [periplasm] -> ADP [cytosol] + Fe2+ [cytosol] + H+ [cytosol] + Phosphate [cytosol]. Iron (II) transport via ABC system (periplasm), encoded by WP_005462451.1.
- Enterochelin [periplasm] + H+ [periplasm] -> H+ [cytosol] + Enterochelin [extracellular space]. Enterochelin transport (secretion periplasm), no gene assigned.
- 4 Fe2+ + 4 H+ + O2 -> 4 Fe3+ + 2 H2O in the periplasm. Ferroxidase (EC 1.16.3.1), encoded by WP_005465526.1.
- ATP [cytosol] + H2O [cytosol] + Hg2+ [cytosol] -> ADP [cytosol] + H+ [cytosol] + Phosphate [cytosol] + Hg2+ [periplasm]. Mercury (Hg+2) ABC transporter (periplasm), encoded by WP_005438220.1.
- ATP [cytosol] + H2O [cytosol] + Magnesium [periplasm] -> ADP [cytosol] + H+ [cytosol] + Magnesium [cytosol] + Phosphate [cytosol]. Magnesium (Mg+2) ABC transporter (ubtake, periplasm) (EC 3.6.3.2), encoded by WP_005466337.1.
- Mn2+ [cytosol] + H+ [periplasm] -> H+ [cytosol] + Mn2+ [periplasm]. Manganese (Mn+2) transport out via proton antiport (periplasm), encoded by WP_005465971.1.
- Sodium [cytosol] + 2 H+ [periplasm] -> 2 H+ [cytosol] + Sodium [periplasm]. Sodium proton antiporter (H:NA is 2) (periplasm), encoded by WP_005462821.1.
- Sodium [cytosol] + H+ [periplasm] -> H+ [cytosol] + Sodium [periplasm]. Sodium transport out via proton antiport (cytoplasm to periplasm), encoded by WP_005463031.1 or WP_005464178.1.
- Ammonium [periplasm] <-> Ammonium [cytosol]. Ammonia reversible transport (periplasm), spontaneous (no gene).
- ATP [cytosol] + H2O [cytosol] + Nickel [cytosol] -> ADP [cytosol] + H+ [cytosol] + Phosphate [cytosol] + Nickel [periplasm]. Nickle (Ni+2) ABC transporter (periplasm) (EC 3.6.3.24), encoded by WP_005438220.1.
- Nickel [cytosol] + H+ [periplasm] -> H+ [cytosol] + Nickel [periplasm]. Nickle (Ni+2) transport out via proton antiport (periplasm), encoded by WP_005465971.1.
- O2 [periplasm] <-> O2 [cytosol]. O2 transport via diffusion (periplasm), spontaneous (no gene).
- H+ [periplasm] + Salmochelin-S4 [periplasm] -> H+ [cytosol] + Salmochelin-S4 [extracellular space]. Salmochelin S4 transport secretion periplasm, no gene assigned.
- H+ [periplasm] + Sulfate [periplasm] -> H+ [cytosol] + Sulfate [cytosol]. Sulfate transport in via proton symport (periplasm to cytoplasm), encoded by WP_005464565.1.
- ATP [cytosol] + H2O [cytosol] + Thiosulfate [periplasm] -> ADP [cytosol] + H+ [cytosol] + Phosphate [cytosol] + Thiosulfate [cytosol]. Thiosulfate transport via ABC system (periplasm) (EC 3.6.3.25), no gene assigned.
- ATP [cytosol] + H2O [cytosol] + Zinc [cytosol] -> ADP [cytosol] + H+ [cytosol] + Phosphate [cytosol] + Zinc [periplasm]. Zinc (Zn+2) ABC transporter, efflux (periplasm) (EC 3.6.3.5), encoded by WP_005438220.1.
- Zinc [cytosol] + H+ [periplasm] -> H+ [cytosol] + Zinc [periplasm]. Zinc (Zn+2) transport out via proton antiport (periplasm), encoded by WP_005465971.1.
- ATP [cytosol] + Cadmium [cytosol] + H2O [cytosol] -> ADP [cytosol] + H+ [cytosol] + Phosphate [cytosol] + Cadmium [periplasm]. Cadmium (Cd+2) ABC transporter (periplasm) (EC 3.6.3.46), encoded by WP_005438220.1.
- Cadmium [periplasm] -> Cadmium [cytosol]. Cadmium (+2) transport in via permease (no H+), no gene assigned.
- Cadmium [cytosol] + H+ [periplasm] -> H+ [cytosol] + Cadmium [periplasm]. Cadmium (Cd+2) transport out via proton antiport (periplasm), encoded by WP_005465971.1.
- H+ [periplasm] + Potassium [periplasm] -> H+ [cytosol] + Potassium [cytosol]. Potassium transport in via proton symport (periplasm), encoded by WP_005461818.1 or WP_005465274.1.
- Potassium [cytosol] + H+ [periplasm] -> H+ [cytosol] + Potassium [periplasm]. Potassium transport out via proton antiport (periplasm), encoded by WP_005463031.1 or WP_005463443.1.

Genes: WP_005438220.1, WP_005465971.1, WP_005465526.1, WP_005463332.1, WP_005464219.1, WP_005460935.1, WP_005462452.1, WP_005463832.1, WP_005462451.1, WP_005461818.1, WP_005465274.1, WP_005463031.1, WP_005463443.1, WP_005466337.1, WP_005462821.1, WP_005464178.1, WP_005464565.1